Creatine biosynthesis in Junco hyemalis

Class: Amine and polyamine biosynthesis. Proteins placed by automatic annotation (unreviewed entries).

Sub-pathway: creatine from L-arginine and glycine
Step 1 of 2: glycine amidinotransferase (EC 2.1.4.1). Genes: ENSJHYG00000009936.1 (A0A8C5J4M4)
  L-arginine + glycine = guanidinoacetate + L-ornithine [RHEA:13201]
